KBase model GCF_001314225.1: Inorganic Ion Transport and Metabolism
Organism: Microbacterium sp. No. 7
13 reactions and 31 genes.
The model file names no subsystems; reactions are grouped by the subsystem or pathway that their identifiers have in BiGG, VMH, KEGG or MetaCyc, so a group may be only a fragment of its pathway.

reaction | equation | compartment | EC | gene rule | PMID
rxn05625_c0: nitrite transport in via proton symport, reversible | H+ [extracellular space] + Nitrite [extracellular space] <=> H+ [cytosol] + Nitrite [cytosol] | several | - | AOA12_RS14235 and AOA12_RS10450 | -
rxn05516_c0: Cadmium-translocating P-type ATPase | H2O [cytosol] + ATP [cytosol] + Cd2+ [cytosol] => ADP [cytosol] + Phosphate [cytosol] + H+ [cytosol] + Cd2+ [extracellular space] | several | 3.6.3.3, 3.6.3.46, 3.A.3.-.- | AOA12_RS13700 and AOA12_RS01220 and AOA12_RS13480 and AOA12_RS13460 and AOA12_RS01600 and AOA12_RS07240 and AOA12_RS13475 and AOA12_RS11925 and AOA12_RS09960 and AOA12_RS21750 and AOA12_RS13610 and AOA12_RS12065 | -
rxn08471_c0: FMNH2-dependent monooxygenase (sulfoacetate) | O2 + FMNH2 + Sulfoacetate => H2O + Glyoxalate + FMN + H+ + Sulfite | cytosol | - | AOA12_RS14810 | -
rxn05145_c0: phosphate-transporting ATPase | H2O [cytosol] + ATP [cytosol] + Phosphate [extracellular space] <=> ADP [cytosol] + 2 Phosphate [cytosol] + H+ [cytosol] | several | 3.6.3.27, 3.A.1.7.-, 7.3.2.1 | AOA12_RS06635 and AOA12_RS06620 and AOA12_RS06625 and AOA12_RS06630 | -
rxn05150_c0: zinc transport via ABC system | H2O [cytosol] + ATP [cytosol] + Zn2+ [extracellular space] => ADP [cytosol] + Phosphate [cytosol] + Zn2+ [cytosol] + H+ [cytosol] | several | 3.A.1.15.-, 7.2.2.s | AOA12_RS01850 and AOA12_RS01675 and AOA12_RS01855 and AOA12_RS01860 | -
rxn10168_c0: K(+)-importing ATPase | H2O [cytosol] + ATP [cytosol] + K+ [extracellular space] => ADP [cytosol] + Phosphate [cytosol] + H+ [cytosol] + K+ [cytosol] | several | 3.6.3.10, 3.6.3.12, 7.2.2.d | AOA12_RS01340 or AOA12_RS01335 or AOA12_RS01345 | -
rxn05737_c0: FMN-dependent monooxygenase (taurine) | O2 + Taurine + FMNH2 => H2O + FMN + H+ + Sulfite + Aminoacetaldehyde | cytosol | 1.14.14.5 | AOA12_RS14810 | -
rxn05153_c0: sulfate-transporting ATPase | H2O [cytosol] + ATP [cytosol] + Sulfate [extracellular space] => ADP [cytosol] + Phosphate [cytosol] + Sulfate [cytosol] + H+ [cytosol] | several | 3.6.3.25 | AOA12_RS14505 and AOA12_RS14515 and AOA12_RS14500 and AOA12_RS16795 and AOA12_RS14510 | -
rxn05195_c0: ATP phosphohydrolase (ferric-ion-transporting) | H2O [cytosol] + ATP [cytosol] + fe3 [extracellular space] => ADP [cytosol] + Phosphate [cytosol] + H+ [cytosol] + fe3 [cytosol] | several | 3.6.3.30, 7.2.2.e | - | -
rxn10343_c0: Mercury (Hg+2) ABC transporter | H2O [cytosol] + ATP [cytosol] + Hg2+ [cytosol] => ADP [cytosol] + Phosphate [cytosol] + H+ [cytosol] + Hg2+ [extracellular space] | several | - | AOA12_RS13700 and AOA12_RS01220 and AOA12_RS13480 and AOA12_RS13460 and AOA12_RS01600 and AOA12_RS13475 and AOA12_RS07240 and AOA12_RS11925 and AOA12_RS09960 and AOA12_RS21750 and AOA12_RS13610 and AOA12_RS12065 | -
rxn08469_c0: FMNH2-dependent monooxygenase (ethanesulfonate) | O2 + FMNH2 + ethanesulfonate => H2O + FMN + H+ + Acetaldehyde + Sulfite | cytosol | - | AOA12_RS14810 | -
rxn05176_c0: thiosulfate transport via ABC system | H2O [cytosol] + ATP [cytosol] + H2S2O3 [extracellular space] => ADP [cytosol] + Phosphate [cytosol] + H+ [cytosol] + H2S2O3 [cytosol] | several | 3.6.3.25, 7.3.2.d | AOA12_RS14515 or (AOA12_RS16795 and AOA12_RS14500) | -
rxn08467_c0: FMNH2-dependent monooxygenase | O2 + FMNH2 + Isethionate => H2O + FMN + H+ + Sulfite + Glycolaldehyde | cytosol | 1.14.14.5 | AOA12_RS14810 | -

Genes: AOA12_RS14235, AOA12_RS10450, AOA12_RS13700, AOA12_RS01220, AOA12_RS13480, AOA12_RS13460, AOA12_RS01600, AOA12_RS07240, AOA12_RS13475, AOA12_RS11925, AOA12_RS09960, AOA12_RS21750, AOA12_RS13610, AOA12_RS12065, AOA12_RS14810, AOA12_RS06635, AOA12_RS06620, AOA12_RS06625, AOA12_RS06630, AOA12_RS01850, AOA12_RS01675, AOA12_RS01855, AOA12_RS01860, AOA12_RS01340, AOA12_RS01335, AOA12_RS01345, AOA12_RS14505, AOA12_RS14515, AOA12_RS14500, AOA12_RS16795, AOA12_RS14510